Thiamine metabolism in unclassified Alistipes (metagenomic species pangenome msp_1083)
Subsystem of Gut microbiome atlas model msp_1083, a genome-scale metabolic model of unclassified Alistipes (metagenomic species pangenome msp_1083). It holds 9 reactions.
The model file names no subsystems; reactions are grouped by the subsystem or pathway that their identifiers have in BiGG, VMH, KEGG or MetaCyc, so a group may be only a fragment of its pathway.

1. ATP:4-amino-5-hydroxymethyl-2-methylpyrimidine 5-phosphotransferase, EC 2.7.1.49
   ATP + Toxopyrimidine → ADP + 4-Amino-5-phosphomethyl-2-methylpyrimidine  (cytosol)

2. ATP:4-amino-2-methyl-5-phosphomethylpyrimidine phosphotransferase, EC 2.7.4.7
   ATP + 4-Amino-5-phosphomethyl-2-methylpyrimidine ⇌ ADP + 4-Amino-2-methyl-5-diphosphomethylpyrimidine  (cytosol)

3. 2-Methyl-4-amino-5-hydroxymethylpyrimidine-diphosphate:4-methyl-5-, EC 2.5.1.3
   H+ + 4-Methyl-5--2-phosphoethyl-thiazole + 4-Amino-2-methyl-5-diphosphomethylpyrimidine ⇌ PPi + Thiamine phosphate  (cytosol)

4. ATP:thiamin-phosphate phosphotransferase, EC 2.7.4.16
   ATP + Thiamine phosphate ⇌ ADP + TPP  (cytosol)

5. Thiamin diphosphate phosphohydrolase, EC 3.6.1.15
   H2O + TPP → Phosphate + H+ + Thiamine phosphate  (cytosol)

6. thiamin phosphatase, extracellular, EC 3.1.3.-, 3.1.3.2
   H2O + Thiamine phosphate → Phosphate + H+ + Thiamin  (cytosol)

7. ATP:thiamin pyrophosphotransferase, EC 2.7.6.2
   ATP + Thiamin → AMP + TPP  (cytosol)

8. ATP:thiamin pyrophosphotransferase, EC 2.7.4.15, 2.7.6.2
   ATP + TPP ⇌ ADP + Thiamin triphosphate  (cytosol)

9. 1-Deoxy-D-xylulose-5-phosphate pyruvate-lyase (carboxylating), EC 2.2.1.7
   Pyruvate + H+ + Glyceraldehyde3-phosphate → CO2 + 1-deoxy-D-xylulose5-phosphate  (cytosol)